Organism: Streptomyces clavuligerus. Proteins placed by automatic annotation (unreviewed entries).

Sub-pathway: glycine from L-serine
Step 1 of 1: glycine hydroxymethyltransferase (EC 2.1.2.1). Genes: glyA (SCLAV_4399, B5GVF3), glyA (SCLAV_3757, B5H2V9), glyA (SCLAV_4262, E2Q6N7)
  (6R)-5,10-methylene-5,6,7,8-tetrahydrofolate + glycine + H2O = (6S)-5,6,7,8-tetrahydrofolate + L-serine [RHEA:15481]

Pathway: glycine biosynthesis (amino-acid biosynthesis) in Streptomyces clavuligerus.
